Organism: Acetobacter pomorum. Proteins placed by automatic annotation (unreviewed entries).

Sub-pathway: sirohydrochlorin from precorrin-2
Step 1 of 1: precorrin-2 dehydrogenase (EC 1.3.1.76). Genes: cobA (CSR02_08575, A0A2G4RBN1)
  precorrin-2 + NAD(+) = sirohydrochlorin + NADH + 2 H(+) [RHEA:15613]

Pathway: siroheme biosynthesis (porphyrin-containing compound metabolism) in Acetobacter pomorum.
